Organism: Cellvibrio japonicus Ueda107, genome GCF_000019225.1 (Gammaproteobacteria); 11 of 11 orthologous groups of one pathway present.

- MurA, UDP-N-acetylglucosamine enolpyruvyl transferase (COG0766; EC 2.5.1.7): CJA_RS13505 (WP_012488390.1, 420 aa)
- MurB, UDP-N-acetylmuramate dehydrogenase (COG0812; 1.3.1.98): CJA_RS08695 (WP_012487404.1, 340 aa)
- MurC, UDP-N-acetylmuramate-alanine ligase (COG0773; EC 6.3.2.8): CJA_RS14075 (WP_012488512.1, 474 aa), CJA_RS14245 (WP_012488545.1, 463 aa)
- MurD, UDP-N-acetylmuramoylalanine-D-glutamate ligase (COG0771; EC 6.3.2.9): CJA_RS14090 (WP_041551557.1, 446 aa)
- MurE, UDP-N-acetylmuramyl tripeptide synthase (COG0769; EC 6.3.2.13): CJA_RS14105 (WP_012488518.1, 521 aa)
- MurF, UDP-N-acetylmuramyl pentapeptide synthase (COG0770; EC 6.3.2.10): CJA_RS14100 (WP_012488517.1, 463 aa)
- Rfe, UDP-N-acetylmuramyl pentapeptide phosphotransferase/UDP-N-acetylglucosamine-1-phosphate transferase (COG0472; EC 2.7.8.13): CJA_RS14095 (WP_012488516.1, 360 aa), CJA_RS16675 (WP_012489032.1, 345 aa)
- MurG, UDP-N-acetylglucosamine:LPS N-acetylglucosamine transferase (COG0707; EC 2.4.1.227): CJA_RS14080 (WP_012488513.1, 363 aa)
- MurI, Glutamate racemase (COG0796; EC 5.1.1.3): CJA_RS10620 (WP_012487790.1, 279 aa)
- DdlA, D-alanine-D-alanine ligase (COG1181; EC 6.3.2.4): CJA_RS14070 (WP_012488511.1, 328 aa)
- Alr, Alanine racemase (COG0787; EC 5.1.1.1): CJA_RS03300 (WP_012486346.1, 379 aa)

Pathway or system: Mureine biosynthesis.
